Organism: Nonomuraea jiangxiensis. Proteins placed by automatic annotation (unreviewed entries).

Sub-pathway: D-glyceraldehyde 3-phosphate and beta-D-fructose 6-phosphate from D-ribose 5-phosphate and D-xylulose 5-phosphate (non-oxidative stage)
Step 2 of 3: transaldolase (EC 2.2.1.2). Genes: tal (SAMN05421869_121125, A0A1G9GS35)
  D-sedoheptulose 7-phosphate + D-glyceraldehyde 3-phosphate = D-erythrose 4-phosphate + beta-D-fructose 6-phosphate [RHEA:17053]

Sub-pathway: D-ribulose 5-phosphate from D-glucose 6-phosphate (oxidative stage)
Step 1 of 3: glucose-6-phosphate dehydrogenase (NADP(+)) (EC 1.1.1.49); glucose-6-phosphate dehydrogenase [NAD(P)(+)] (EC 1.1.1.363). Genes: zwf (SAMN05421869_105365, A0A1G8KDM5), zwf (SAMN05421869_112129, A0A1G8WFI1), zwf (SAMN05421869_121127, A0A1G9GSH5)
  D-glucose 6-phosphate + NADP(+) = 6-phospho-D-glucono-1,5-lactone + NADPH + H(+) [RHEA:15841]
Step 2 of 3: 6-phosphogluconolactonase (EC 3.1.1.31). Genes: pgl (SAMN05421869_121129, A0A1G9GSH9)
  6-phospho-D-glucono-1,5-lactone + H2O = 6-phospho-D-gluconate + H(+) [RHEA:12556]
Step 3 of 3: phosphogluconate dehydrogenase (NADP(+)-dependent, decarboxylating) (EC 1.1.1.44). Genes: SAMN05421869_105322 (A0A1G8K939)
  6-phospho-D-gluconate + NADP(+) = D-ribulose 5-phosphate + CO2 + NADPH [RHEA:10116]

Pathway: pentose phosphate pathway (carbohydrate degradation) in Nonomuraea jiangxiensis.
